Organism: Thermochaetoides thermophila DSM 1495. Proteins placed by automatic annotation (unreviewed entries).

Sub-pathway: dimethylallyl diphosphate from isopentenyl diphosphate
Step 1 of 1: isopentenyl-diphosphate Delta-isomerase (EC 5.3.3.2). Genes: CTHT_0033420 (G0S5S2)
  isopentenyl diphosphate = dimethylallyl diphosphate [RHEA:23284]

Pathway: dimethylallyl diphosphate biosynthesis (isoprenoid biosynthesis) in Thermochaetoides thermophila DSM 1495.
